Purine nucleoside salvage in Denitrovibrio acetiphilus DSM 12809

Class: Purine metabolism. Proteins placed by automatic annotation (unreviewed entries).

Member: S-methyl-5'-thioinosine phosphorylase (EC 2.4.2.44). Genes: Dacet_0477 (D4H3W4)
  S-methyl-5'-thioinosine + phosphate = 5-(methylsulfanyl)-alpha-D-ribose 1-phosphate + hypoxanthine [RHEA:30643]
